A KEGG organism pathway
Organism: Sediminibacterium longum (Prokaryotes > Bacteria > Bacteroidota > Sediminibacterium)
Genes are placed on KEGG's reference pathway by orthology. The organism may not use every step.
Only part of this genome's gene assignments is listed here.

Reactions:
- 2-Oxoadipate => Glutaryl-CoA. 2-Oxoadipate + CoA + NAD+ <=> Glutaryl-CoA + CO2 + NADH + H+ (R01933, EC 1.2.1.-). Catalysed by dihydrolipoyl dehydrogenase: lpdA (KACHI17_03350).

This pathway is Tryptophan metabolism - Sediminibacterium longum.
KEGG pathway slog00380
Class: Metabolism > Amino acid metabolism
